Pathway: Homologous recombination - Podospora pseudoanserina
KEGG pathway ppsa03440
Organism: Podospora pseudoanserina (Eukaryotes > Fungi > Ascomycetes > Sordariomycetes)
Projected from a reference pathway through KEGG orthologs, so not all of it need apply to this organism.
Class: Genetic Information Processing > Replication and repair

Homologous recombination (HR) is essential for the accurate repair of DNA double-strand breaks (DSBs), potentially lethal lesions. HR takes place in the late S-G2 phase of the cell cycle and involves the generation of a single-stranded region of DNA, followed by strand invasion, formation of a Holliday junction, DNA synthesis using the intact strand as a template, branch migration and resolution. It is investigated that RecA/Rad51 family proteins play a central role. The breast cancer susceptibility protein Brca2 and the RecQ helicase BLM (Bloom syndrome mutated) are tumor suppressors that maintain genome integrity, at least in part, through HR.

Interactions and regulation (reference wiring, genes placed by orthology):
- RAD50 binds MRE11.

Genes:
- RAD50 (QC764_101880): DNA repair protein rad50 [K10866; EC 3.6.-.-]
- MRE11 (QC764_611830): meiotic recombination [K10865]
- TEL1 (QC764_707600): Serine/threonine-protein kinase tel1 [K04728; EC 2.7.11.1]
- SEM1 (QC764_610600): 26S proteasome complex subunit [K10881]
- rhp57 (QC764_307770): DNA repair protein rhp57 [K10958]
- RFA1 (QC764_201130): Replication factor A protein 1 [K07466]
- ssb2 (QC764_603040): Replication factor A protein 2 [K10739]
- QC764_205210: hypothetical protein [K10740]
- rhp51 (QC764_113570): RecA recombinase Rhp51 [K04482]
- RAD52 (QC764_212450): DNA repair protein rad52 [K10873]
- RAD54 (QC764_506320): DNA-dependent ATPase protein rad54 [K10875; EC 5.6.2.-]
- POL3 (QC764_210460): DNA-directed DNA polymerase delta [K02327; EC 2.7.7.7]
- cdc1 (QC764_205850): DNA polymerase delta small subunit Cdc1 [K02328]
- QC764_601245: hypothetical protein [K03504]
- QC764_305790: hypothetical protein [K03505]
- SGS1 (QC764_110750): ATP-dependent DNA helicase sgs1 [K10901; EC 5.6.2.4]
- TOP3 (QC764_709280): DNA topoisomerase [K03165; EC 5.6.2.1]
- MUS81 (QC764_0011810): Crossover junction endonuclease mus81 [K08991; EC 3.1.22.-]
- QC764_307400: hypothetical protein [K10882; EC 3.1.22.-]
